A KEGG organism pathway
Organism: Azospirillum lipoferum (Prokaryotes > Bacteria > Alphaproteobacteria > Azospirillum)
Genes are placed on KEGG's reference pathway by orthology. The organism may not use every step.

Reaction sequence 1
(1) 5-Phospho-alpha-D-ribose 1-diphosphate + L-Glutamine => 5-Phosphoribosylamine. 5-Phosphoribosylamine + Diphosphate + L-Glutamate <=> L-Glutamine + 5-Phospho-alpha-D-ribose 1-diphosphate + H2O (R01072, EC 2.4.2.14). Catalysed by amidophosphoribosyltransferase: purF (AZOLI_1187).
(2) 5-Phosphoribosylamine => 5'-Phosphoribosylglycinamide. ATP + 5-Phosphoribosylamine + Glycine <=> ADP + Orthophosphate + 5'-Phosphoribosylglycinamide (R04144, EC 6.3.4.13). Catalysed by phosphoribosylamine---glycine ligase: purD (AZOLI_1951).
(3) 5'-Phosphoribosylglycinamide => 5'-Phosphoribosyl-N-formylglycinamide. 10-Formyltetrahydrofolate + 5'-Phosphoribosylglycinamide <=> Tetrahydrofolate + 5'-Phosphoribosyl-N-formylglycinamide (R04325, EC 2.1.2.2). Catalysed by phosphoribosylglycinamide formyltransferase 1: purN (AZOLI_1190). Alternatively: Formate + ATP + 5'-Phosphoribosylglycinamide <=> ADP + Orthophosphate + 5'-Phosphoribosyl-N-formylglycinamide (R06974, EC 6.3.1.21). Catalysed by phosphoribosylglycinamide formyltransferase 2: purT (AZOLI_p30165).
(4) 5'-Phosphoribosyl-N-formylglycinamide => 2-(Formamido)-N1-(5'-phosphoribosyl)acetamidine. ATP + 5'-Phosphoribosyl-N-formylglycinamide + L-Glutamine + H2O <=> ADP + Orthophosphate + 2-(Formamido)-N1-(5'-phosphoribosyl)acetamidine + L-Glutamate (R04463, EC 6.3.5.3). Catalysed by phosphoribosylformylglycinamidine synthase subunit PurS: purS (AZOLI_0520); phosphoribosylformylglycinamidine synthase subunit PurQ / glutaminase: purQ (AZOLI_2348); phosphoribosylformylglycinamidine synthase subunit PurL: purL (AZOLI_2349).
(5) 2-(Formamido)-N1-(5'-phosphoribosyl)acetamidine => Aminoimidazole ribotide. ATP + 2-(Formamido)-N1-(5'-phosphoribosyl)acetamidine <=> ADP + Orthophosphate + Aminoimidazole ribotide (R04208, EC 6.3.3.1). Catalysed by phosphoribosylformylglycinamidine cyclo-ligase: purM (AZOLI_1191).
(6) Aminoimidazole ribotide => 5-Carboxyamino-1-(5-phospho-D-ribosyl)imidazole. ATP + Aminoimidazole ribotide + HCO3- <=> ADP + Orthophosphate + 5-Carboxyamino-1-(5-phospho-D-ribosyl)imidazole (R07404, EC 6.3.4.18). Catalysed by 5-(carboxyamino)imidazole ribonucleotide synthase: purK (AZOLI_1433).
(7) 5-Carboxyamino-1-(5-phospho-D-ribosyl)imidazole <=> 1-(5-Phospho-D-ribosyl)-5-amino-4-imidazolecarboxylate (R07405, EC 5.4.99.18). Catalysed by 5-(carboxyamino)imidazole ribonucleotide mutase: purE (AZOLI_1432).
(8) 1-(5-Phospho-D-ribosyl)-5-amino-4-imidazolecarboxylate <=> 1-(5'-Phosphoribosyl)-5-amino-4-(N-succinocarboxamide)-imidazole. ATP + 1-(5-Phospho-D-ribosyl)-5-amino-4-imidazolecarboxylate + L-Aspartate <=> ADP + Orthophosphate + 1-(5'-Phosphoribosyl)-5-amino-4-(N-succinocarboxamide)-imidazole (R04591, EC 6.3.2.6). Catalysed by phosphoribosylaminoimidazole-succinocarboxamide synthase: purC1 (AZOLI_0519), purC2 (AZOLI_p40335).
(9) 1-(5'-Phosphoribosyl)-5-amino-4-(N-succinocarboxamide)-imidazole <=> 1-(5'-Phosphoribosyl)-5-amino-4-imidazolecarboxamide. 1-(5'-Phosphoribosyl)-5-amino-4-(N-succinocarboxamide)-imidazole <=> Fumarate + 1-(5'-Phosphoribosyl)-5-amino-4-imidazolecarboxamide (R04559, EC 4.3.2.2). Catalysed by adenylosuccinate lyase: purB (AZOLI_0554).
(10) 1-(5'-Phosphoribosyl)-5-amino-4-imidazolecarboxamide => 1-(5'-Phosphoribosyl)-5-formamido-4-imidazolecarboxamide. 10-Formyltetrahydrofolate + 1-(5'-Phosphoribosyl)-5-amino-4-imidazolecarboxamide <=> Tetrahydrofolate + 1-(5'-Phosphoribosyl)-5-formamido-4-imidazolecarboxamide (R04560, EC 2.1.2.3). Catalysed by phosphoribosylaminoimidazolecarboxamide formyltransferase / IMP cyclohydrolase: purH (AZOLI_2745).
(11) 1-(5'-Phosphoribosyl)-5-formamido-4-imidazolecarboxamide <=> IMP. IMP + H2O <=> 1-(5'-Phosphoribosyl)-5-formamido-4-imidazolecarboxamide (R01127, EC 3.5.4.10). Catalysed by phosphoribosylaminoimidazolecarboxamide formyltransferase / IMP cyclohydrolase: purH.

Reaction sequence 2 (genes listed for only part of it)
(1) AMP => IMP. Reaction R00181. No gene is listed for this step.
(2) IMP => Inosine. IMP + H2O <=> Inosine + Orthophosphate (R01126, EC 3.1.3.5). Catalysed by 5'/3'-nucleotidase: surE (AZOLI_1400); 5'-nucleotidase / UDP-sugar diphosphatase: AZOLI_p30126.
(3) From the substrate of step 1: AMP => Adenosine. AMP + H2O <=> Adenosine + Orthophosphate (R00183, EC 3.1.3.5). Catalysed by 5'/3'-nucleotidase: surE; 5'-nucleotidase / UDP-sugar diphosphatase: AZOLI_p30126.
(4) Adenosine => Inosine. Adenosine + H2O <=> Inosine + Ammonia (R01560, EC 3.5.4.4). Catalysed by adenosine deaminase: AZOLI_0944; purine-nucleoside/S-methyl-5'-thioadenosine phosphorylase / adenosine deaminase: conserved protein of unknown function (AZOLI_2288).
(5) Inosine <=> Hypoxanthine. Inosine + Orthophosphate <=> Hypoxanthine + alpha-D-Ribose 1-phosphate (R01863, EC 2.4.2.1). Catalysed by purine-nucleoside phosphorylase: xapA (AZOLI_p10492); purine-nucleoside/S-methyl-5'-thioadenosine phosphorylase / adenosine deaminase: conserved protein of unknown function.
(6) Hypoxanthine => Xanthine. Hypoxanthine + NAD+ + H2O <=> Xanthine + NADH + H+ (R01768, EC 1.17.1.4). Catalysed by xanthine dehydrogenase YagR molybdenum-binding subunit: AZOLI_p20350; xanthine dehydrogenase YagS FAD-binding subunit: AZOLI_p20351; xanthine dehydrogenase small subunit: xdhA (AZOLI_p30518); xanthine dehydrogenase large subunit: xdhB (AZOLI_p30519); xanthine dehydrogenase YagT iron-sulfur-binding subunit: AZOLI_p20352.
(7) Xanthine => Urate. Xanthine + NAD+ + H2O <=> Urate + NADH + H+ (R02103, EC 1.17.1.4). Catalysed by xanthine dehydrogenase YagR molybdenum-binding subunit: AZOLI_p20350; xanthine dehydrogenase YagS FAD-binding subunit: AZOLI_p20351; xanthine dehydrogenase small subunit: xdhA; xanthine dehydrogenase large subunit: xdhB; xanthine dehydrogenase YagT iron-sulfur-binding subunit: AZOLI_p20352.

Reaction sequence 3
(1) IMP => Xanthosine 5'-phosphate. IMP + NAD+ + H2O <=> Xanthosine 5'-phosphate + NADH + H+ (R01130, EC 1.1.1.205). Catalysed by IMP dehydrogenase: guaB (AZOLI_2145).
(2) Xanthosine 5'-phosphate => GMP. ATP + Xanthosine 5'-phosphate + Ammonia <=> AMP + Diphosphate + GMP (R01230, EC 6.3.5.2). Catalysed by GMP synthase (glutamine-hydrolysing): guaA (AZOLI_1516). Alternatively: ATP + Xanthosine 5'-phosphate + L-Glutamine + H2O <=> AMP + Diphosphate + GMP + L-Glutamate (R01231, EC 6.3.5.2). Catalysed by GMP synthase (glutamine-hydrolysing): guaA.
(3) GMP <=> GDP. ATP + GMP <=> ADP + GDP (R00332, EC 2.7.4.8). Catalysed by guanylate kinase: gmk (AZOLI_1063).
(4) GDP <=> GTP. ATP + GDP <=> ADP + GTP (R00330, EC 2.7.4.6). Catalysed by nucleoside-diphosphate kinase: ndk (AZOLI_0990).

Reaction sequence 4
(1) IMP => N6-(1,2-Dicarboxyethyl)-AMP. GTP + IMP + L-Aspartate <=> GDP + Orthophosphate + N6-(1,2-Dicarboxyethyl)-AMP (R01135, EC 6.3.4.4). Catalysed by adenylosuccinate synthase: purA (AZOLI_p30239).
(2) N6-(1,2-Dicarboxyethyl)-AMP => AMP. N6-(1,2-Dicarboxyethyl)-AMP <=> Fumarate + AMP (R01083, EC 4.3.2.2). Catalysed by adenylosuccinate lyase: purB.
(3) AMP <=> ADP. ATP + AMP <=> 2 ADP (R00127, EC 2.7.4.3). Catalysed by adenylate kinase: adk (AZOLI_0482).
(4) ADP <=> ATP. ATP + NDP <=> ADP + Nucleoside triphosphate (R00331, EC 2.7.4.6). Catalysed by nucleoside-diphosphate kinase: ndk.

Reaction sequence 5
(1) GMP => Guanosine. GMP + H2O <=> Guanosine + Orthophosphate (R01227, EC 3.1.3.5). Catalysed by 5'/3'-nucleotidase: surE; 5'-nucleotidase / UDP-sugar diphosphatase: AZOLI_p30126.
(2) Guanosine <=> Guanine. Guanosine + Orthophosphate <=> Guanine + alpha-D-Ribose 1-phosphate (R02147, EC 2.4.2.1). Catalysed by purine-nucleoside phosphorylase: xapA; purine-nucleoside/S-methyl-5'-thioadenosine phosphorylase / adenosine deaminase: conserved protein of unknown function.
(3) Guanine => Xanthine. Guanine + H2O <=> Xanthine + Ammonia (R01676, EC 3.5.4.3). Catalysed by guanine deaminase: guaD (AZOLI_p40369).
(4) Xanthine => Urate. Reaction R02103 (AZOLI_p20350, AZOLI_p20351, xdhA, xdhB, AZOLI_p20352), as in step 7 of reaction sequence 2.

Reaction sequence 6
(1) ADP => dADP. dADP + Thioredoxin disulfide + H2O <=> Thioredoxin + ADP (R02017, EC 1.17.4.1). Catalysed by ribonucleoside-diphosphate reductase alpha chain: nrdJ (AZOLI_0178).
(2) dADP <=> dATP. ATP + dADP <=> ADP + dATP (R01137, EC 2.7.4.6). Catalysed by nucleoside-diphosphate kinase: ndk.
(3) New starting compound: GDP => dGDP. dGDP + Thioredoxin disulfide + H2O <=> GDP + Thioredoxin (R02019, EC 1.17.4.1). Catalysed by ribonucleoside-diphosphate reductase alpha chain: nrdJ.
(4) dGDP <=> dGTP. ATP + dGDP <=> ADP + dGTP (R01857, EC 2.7.4.6). Catalysed by nucleoside-diphosphate kinase: ndk.
(5) New starting compound: CDP => dCDP. dCDP + Thioredoxin disulfide + H2O <=> Thioredoxin + CDP (R02024, EC 1.17.4.1). Catalysed by ribonucleoside-diphosphate reductase alpha chain: nrdJ.
(6) dCDP => dCTP. ATP + dCDP <=> ADP + dCTP (R02326, EC 2.7.4.6). Catalysed by nucleoside-diphosphate kinase: ndk.
(7) New starting compound: UDP => dUDP. dUDP + Thioredoxin disulfide + H2O <=> Thioredoxin + UDP (R02018, EC 1.17.4.1). Catalysed by ribonucleoside-diphosphate reductase alpha chain: nrdJ.
(8) dUDP => dUTP. ATP + dUDP <=> ADP + dUTP (R02331, EC 2.7.4.6). Catalysed by nucleoside-diphosphate kinase: ndk.

Reaction sequence 7 (genes listed for only part of it)
(1) Xanthine => Urate. Reaction R02103 (AZOLI_p20350, AZOLI_p20351, xdhA, xdhB, AZOLI_p20352), as in step 7 of reaction sequence 2.
(2) Urate => 5-Hydroxyisourate. Reaction R02106 or R09514. No gene is listed for this step.
(3) 5-Hydroxyisourate => 5-Hydroxy-2-oxo-4-ureido-2,5-dihydro-1H-imidazole-5-carboxylate. 5-Hydroxyisourate + H2O <=> 5-Hydroxy-2-oxo-4-ureido-2,5-dihydro-1H-imidazole-5-carboxylate (R06601, EC 3.5.2.17). Catalysed by 5-hydroxyisourate hydrolase: pucM (AZOLI_p10309), AZOLI_p20272.
(4) 5-Hydroxy-2-oxo-4-ureido-2,5-dihydro-1H-imidazole-5-carboxylate => (S)-Allantoin. 5-Hydroxy-2-oxo-4-ureido-2,5-dihydro-1H-imidazole-5-carboxylate <=> (S)-Allantoin + CO2 (R06604, EC 4.1.1.97). Catalysed by 2-oxo-4-hydroxy-4-carboxy-5-ureidoimidazoline decarboxylase: AZOLI_p10306.
(5) (S)-Allantoin <=> Allantoate. (S)-Allantoin + H2O <=> Allantoate (R02425, EC 3.5.2.5). Catalysed by allantoinase: AZOLI_p10307.
(6) Allantoate <=> Urea. Reaction R02422. No gene is listed for this step.

Further reactions
D-Ribose 5-phosphate => 5-Phospho-alpha-D-ribose 1-diphosphate. ATP + D-Ribose 5-phosphate <=> AMP + 5-Phospho-alpha-D-ribose 1-diphosphate (R01049, EC 2.7.6.1). Catalysed by ribose-phosphate pyrophosphokinase: prsA (AZOLI_2290), AZOLI_p50276.
1-(5'-Phosphoribosyl)-5-amino-4-imidazolecarboxamide <=> 5-Amino-4-imidazolecarboxyamide. 1-(5'-Phosphoribosyl)-5-amino-4-imidazolecarboxamide + Diphosphate <=> 5-Amino-4-imidazolecarboxyamide + 5-Phospho-alpha-D-ribose 1-diphosphate (R04378, EC 2.4.2.7). Catalysed by adenine phosphoribosyltransferase: apt (AZOLI_p50265).
AMP => Adenine. AMP + H2O <=> Adenine + D-Ribose 5-phosphate (R00182, EC 3.2.2.4). Catalysed by AMP nucleosidase: amn (AZOLI_0689).
Adenine => Hypoxanthine. Adenine + H2O <=> Hypoxanthine + Ammonia (R01244, EC 3.5.4.2). Catalysed by adenine deaminase: ade (AZOLI_p50256).
Adenine <=> Deoxyadenosine. Deoxyadenosine + Orthophosphate <=> Adenine + 2-Deoxy-D-ribose 1-phosphate (R02557, EC 2.4.2.1). Catalysed by purine-nucleoside phosphorylase: xapA.
dAMP <=> dADP. ATP + dAMP <=> ADP + dADP (R01547, EC 2.7.4.3). Catalysed by adenylate kinase: adk.
dAMP <=> Deoxyadenosine. dAMP + H2O <=> Deoxyadenosine + Orthophosphate (R02088, EC 3.1.3.5, 3.1.3.89). Catalysed by 5'/3'-nucleotidase: surE; 5'-nucleotidase: AZOLI_p20338; 5'-nucleotidase / UDP-sugar diphosphatase: AZOLI_p30126.
Deoxyadenosine => Deoxyinosine. Deoxyadenosine + H2O <=> Deoxyinosine + Ammonia (R02556, EC 3.5.4.4). Catalysed by adenosine deaminase: AZOLI_0944.
Deoxyinosine <=> Hypoxanthine. Deoxyinosine + Orthophosphate <=> Hypoxanthine + 2-Deoxy-D-ribose 1-phosphate (R02748, EC 2.4.2.1). Catalysed by purine-nucleoside phosphorylase: xapA.
AMP <=> Adenine. AMP + Diphosphate <=> Adenine + 5-Phospho-alpha-D-ribose 1-diphosphate (R00190, EC 2.4.2.7). Catalysed by adenine phosphoribosyltransferase: apt.
Adenosine <=> Adenine. Adenosine + Orthophosphate <=> Adenine + alpha-D-Ribose 1-phosphate (R01561, EC 2.4.2.1). Catalysed by purine-nucleoside phosphorylase: xapA; purine-nucleoside/S-methyl-5'-thioadenosine phosphorylase / adenosine deaminase: conserved protein of unknown function.
Xanthine => Xanthosine 5'-phosphate. Xanthosine 5'-phosphate + Diphosphate <=> Xanthine + 5-Phospho-alpha-D-ribose 1-diphosphate (R02142, EC 2.4.2.22). Catalysed by xanthine phosphoribosyltransferase: gpt (AZOLI_3174).
Xanthosine 5'-phosphate => Xanthosine. Xanthosine 5'-phosphate + H2O <=> Xanthosine + Orthophosphate (R02719, EC 3.1.3.5). Catalysed by 5'/3'-nucleotidase: surE; 5'-nucleotidase / UDP-sugar diphosphatase: AZOLI_p30126.
Xanthosine <=> Xanthine. Xanthosine + Orthophosphate <=> Xanthine + alpha-D-Ribose 1-phosphate (R02297, EC 2.4.2.1). Catalysed by purine-nucleoside phosphorylase: xapA.
(S)-Allantoin <=> (R)(-)-Allantoin (R03925, EC 5.1.99.3). Catalysed by allantoin racemase: hyuE (AZOLI_p20564).
Allantoate => (S)-Ureidoglycine. Allantoate + H2O <=> (S)-Ureidoglycine + Ammonia + CO2 (R02423, EC 3.5.3.9). Catalysed by allantoate deiminase: amaB1 (AZOLI_p50306).
Urea => HCO3- + Ammonia. Urea + 2 H2O <=> HCO3- + 2 Ammonia (R13420, EC 3.5.1.5). Catalysed by urease subunit alpha: ureC (AZOLI_2250); urease subunit beta: ureB (AZOLI_2251); urease subunit gamma: ureA (AZOLI_2252).
ATP => AMP. ATP + H2O <=> AMP + Diphosphate (R00087, EC 3.6.1.9). Catalysed by nucleoside triphosphate diphosphatase: mazG (AZOLI_p10668).
ATP => 3',5'-Cyclic AMP. ATP <=> 3',5'-Cyclic AMP + Diphosphate (R00089, EC 4.6.1.1). Catalysed by adenylate cyclase: AZOLI_2309, AZOLI_2954, AZOLI_p30234.
3',5'-Cyclic AMP => AMP. 3',5'-Cyclic AMP + H2O <=> AMP (R00191, EC 3.1.4.53). Catalysed by 3',5'-cyclic-AMP phosphodiesterase: AZOLI_p10395.
GMP => IMP. IMP + Ammonia + NADP+ <=> GMP + NADPH + H+ (R01134, EC 1.7.1.7). Catalysed by GMP reductase: guaC (AZOLI_p50201).
Guanine => GMP. GMP + Diphosphate <=> Guanine + 5-Phospho-alpha-D-ribose 1-diphosphate (R01229, EC 2.4.2.22). Catalysed by xanthine phosphoribosyltransferase: gpt.
dGTP => dGMP. dGTP + H2O <=> dGMP + Diphosphate (R01855, EC 3.6.1.-). Catalysed by XTP/dITP diphosphohydrolase: AZOLI_3016.
dGMP <=> Deoxyguanosine. dGMP + H2O <=> Deoxyguanosine + Orthophosphate (R01968, EC 3.1.3.5, 3.1.3.89). Catalysed by 5'/3'-nucleotidase: surE; 5'-nucleotidase: AZOLI_p20338; 5'-nucleotidase / UDP-sugar diphosphatase: AZOLI_p30126.
dGMP <=> dGDP. ATP + dGMP <=> ADP + dGDP (R02090, EC 2.7.4.8). Catalysed by guanylate kinase: gmk.
N6-Succino-2-amino-2'-deoxyadenylate => dZMP. N6-Succino-2-amino-2'-deoxyadenylate <=> dZMP + Fumarate (R12851, EC 4.3.2.2). Catalysed by adenylosuccinate lyase: purB.
dZMP => dZDP. dZMP + ATP <=> dZDP + ADP (R12852, EC 2.7.4.8). Catalysed by guanylate kinase: gmk.
dZDP => dZTP. dZDP + ATP <=> dZTP + ADP (R12853, EC 2.7.4.6). Catalysed by nucleoside-diphosphate kinase: ndk.
Deoxyguanosine <=> Guanine. Deoxyguanosine + Orthophosphate <=> Guanine + 2-Deoxy-D-ribose 1-phosphate (R01969, EC 2.4.2.1). Catalysed by purine-nucleoside phosphorylase: xapA.
dGTP => Deoxyguanosine. dGTP + H2O <=> Deoxyguanosine + Triphosphate (R01856, EC 3.1.5.1). Catalysed by dGTPase: AZOLI_p10772.
GTP => GMP. GTP + H2O <=> GMP + Diphosphate (R00426, EC 3.6.1.9). Catalysed by nucleoside triphosphate diphosphatase: mazG.
GTP => Guanosine 3'-diphosphate 5'-triphosphate. ATP + GTP <=> AMP + Guanosine 3'-diphosphate 5'-triphosphate (R00429, EC 2.7.6.5). Catalysed by GTP diphosphokinase / guanosine-3',5'-bis(diphosphate) 3'-diphosphatase: relA (AZOLI_1508), AZOLI_1704.
Guanosine 3'-diphosphate 5'-triphosphate <=> Guanosine 3',5'-bis(diphosphate). Guanosine 3'-diphosphate 5'-triphosphate + H2O <=> Guanosine 3',5'-bis(diphosphate) + Orthophosphate (R03409, EC 3.6.1.11, 3.6.1.40). Catalysed by exopolyphosphatase / guanosine-5'-triphosphate,3'-diphosphate pyrophosphatase: AZOLI_1379, ppx (AZOLI_2147).
Guanosine 3',5'-bis(diphosphate) <=> GDP. Guanosine 3',5'-bis(diphosphate) + H2O <=> GDP + Diphosphate (R00336, EC 3.1.7.2). Catalysed by GTP diphosphokinase / guanosine-3',5'-bis(diphosphate) 3'-diphosphatase: relA, AZOLI_1704.
GTP => 3',5'-Cyclic GMP. GTP <=> 3',5'-Cyclic GMP + Diphosphate (R00434, EC 4.6.1.1). Catalysed by adenylate cyclase: AZOLI_2309, AZOLI_2954, AZOLI_p30234.
IDP <=> ITP. ATP + IDP <=> ADP + ITP (R00722, EC 2.7.4.6). Catalysed by nucleoside-diphosphate kinase: ndk.
ITP => IMP. ITP + H2O <=> IMP + Diphosphate (R00720, EC 3.6.1.66). Catalysed by XTP/dITP diphosphohydrolase: AZOLI_3016; nucleoside triphosphate diphosphatase: mazG.
ADP-ribose => D-Ribose 5-phosphate. ADP-ribose + H2O <=> AMP + D-Ribose 5-phosphate (R01054, EC 3.6.1.13, 3.6.1.-). Catalysed by ADP-ribose diphosphatase: AZOLI_1182, nudF (AZOLI_1571), AZOLI_2531, AZOLI_p60115.
XTP => Xanthosine 5'-phosphate. XTP + H2O <=> Xanthosine 5'-phosphate + Diphosphate (R02720, EC 3.6.1.66). Catalysed by XTP/dITP diphosphohydrolase: AZOLI_3016.
dIDP <=> dITP. ATP + dIDP <=> ADP + dITP (R03530, EC 2.7.4.6). Catalysed by nucleoside-diphosphate kinase: ndk.
dITP => 2'-Deoxyinosine 5'-phosphate. dITP + H2O <=> 2'-Deoxyinosine 5'-phosphate + Diphosphate (R03531, EC 3.6.1.66). Catalysed by XTP/dITP diphosphohydrolase: AZOLI_3016.
2',3'-Cyclic AMP => 3'-AMP. 2',3'-Cyclic AMP + H2O <=> 3'-AMP (R03537, EC 3.1.4.16). Catalysed by 2',3'-cyclic-nucleotide 2'-phosphodiesterase: conserved protein of unknown function (AZOLI_0823).
3'-AMP => Adenosine. 3'-AMP + H2O <=> Adenosine + Orthophosphate (R01562, EC 3.1.3.6). Catalysed by 5'/3'-nucleotidase: surE.
2',3'-Cyclic GMP => Guanosine 3'-phosphate. 2',3'-Cyclic GMP + H2O <=> Guanosine 3'-phosphate (R05135, EC 3.1.4.16). Catalysed by 2',3'-cyclic-nucleotide 2'-phosphodiesterase: conserved protein of unknown function.
Guanosine 3'-phosphate => Guanosine. Guanosine 3'-phosphate + H2O <=> Guanosine + Orthophosphate (R02148, EC 3.1.3.6). Catalysed by 5'/3'-nucleotidase: surE.
Sulfate => Adenylyl sulfate. ATP + Sulfate <=> Diphosphate + Adenylyl sulfate (R00529, EC 2.7.7.4). Catalysed by bifunctional enzyme CysN/CysC: cysN-cysC (AZOLI_0769); sulfate adenylyltransferase subunit 2: cysD (AZOLI_0770), AZOLI_p60203.
Adenylyl sulfate => 3'-Phosphoadenylyl sulfate. ATP + Adenylyl sulfate <=> ADP + 3'-Phosphoadenylyl sulfate (R00509, EC 2.7.1.25). Catalysed by bifunctional enzyme CysN/CysC: cysN-cysC.

Compounds on the reference map, across all species
ATP; ADP; CO2; Ammonia; AMP; GDP; Glycine; DNA; GTP; RNA; Glyoxylate; 3'-Phosphoadenylyl sulfate; Adenosine 3',5'-bisphosphate; Sulfate; L-Glutamine; ITP; Urea; IDP; D-Ribose 5-phosphate; 5-Phospho-alpha-D-ribose 1-diphosphate; IMP; dATP; GMP; Adenine; Carbamoyl phosphate; dADP; Oxalate; Adenosine; Adenylyl sulfate; Guanine; Hypoxanthine; dGTP; HCO3-; Inosine; ADP-ribose; Deoxyguanosine; dAMP; dGDP; dGMP; Urate; Xanthine; Guanosine; Allantoate; Deoxyadenosine; 3',5'-Cyclic AMP; (S)-Ureidoglycolate; alpha-D-Ribose 1-phosphate; Xanthosine 5'-phosphate; XTP; Oxalureate; 3',5'-Cyclic GMP; Guanosine 3',5'-bis(diphosphate); P1,P4-Bis(5'-adenosyl)tetraphosphate; P1,P4-Bis(5'-guanosyl) tetraphosphate; dIDP; dITP; 3'-AMP; Oxamate; Xanthosine; (S)-Ureidoglycine; (R)(-)-Allantoin; (S)-Allantoin; 2',3'-Cyclic AMP; N-Formiminoglycine; 5-Phosphoribosylamine; Aminoimidazole ribotide; Adenosine tetraphosphate; Inosine 5'-tetraphosphate; N6-(1,2-Dicarboxyethyl)-AMP; 5'-Phosphoribosylglycinamide; 5-Amino-4-imidazolecarboxyamide; 5'-Phosphoribosyl-N-formylglycinamide; P1,P4-Bis(5'-xanthosyl) tetraphosphate; Guanosine 3'-diphosphate 5'-triphosphate; 2-(Formamido)-N1-(5'-phosphoribosyl)acetamidine; 1-(5'-Phosphoribosyl)-5-amino-4-imidazolecarboxamide; 1-(5'-Phosphoribosyl)-5-formamido-4-imidazolecarboxamide; 1-(5-Phospho-D-ribosyl)-5-amino-4-imidazolecarboxylate; 1-(5'-Phosphoribosyl)-5-amino-4-(N-succinocarboxamide)-imidazole; 5-Aminoimidazole; Deoxyinosine; Urate-3-ribonucleoside; 5-Ureido-4-imidazole carboxylate; 5-Amino-4-imidazole carboxylate; Acetyl adenylate; Guanosine 3'-phosphate; 2',3'-Cyclic GMP; Imidazolone; 2'-Deoxyinosine 5'-phosphate; P1,P3-Bis(5'-adenosyl) triphosphate; 5'-Benzoylphosphoadenosine; 5'-Butyrylphosphoinosine; 5-Hydroxyisourate; 5-Hydroxy-2-oxo-4-ureido-2,5-dihydro-1H-imidazole-5-carboxylate; 5-Carboxyamino-1-(5-phospho-D-ribosyl)imidazole; N6-Succino-2-amino-2'-deoxyadenylate; dZMP; dZDP; dZTP; 8-Hydroxyadenine; 2,8-Dihydroxyadenine

The pathway described above: Purine metabolism - Azospirillum lipoferum
KEGG pathway ali00230
Class: Metabolism > Nucleotide metabolism

Modules complete in this genome
De novo purine biosynthesis, PRPP + glutamine => IMP (M00048)
Adenine ribonucleotide biosynthesis, IMP => ADP,ATP (M00049)
Guanine ribonucleotide biosynthesis, IMP => GDP,GTP (M00050)
PRPP biosynthesis, ribose-5P => PRPP (M00005)
Guanine ribonucleotide degradation, GMP => Urate (M00959)
Adenine ribonucleotide degradation, AMP => Urate (M00958)

Related pathways
Pentose phosphate pathway; Arginine biosynthesis; Alanine, aspartate and glutamate metabolism; Glycine, serine and threonine metabolism; Histidine metabolism; Glyoxylate and dicarboxylate metabolism; Thiamine metabolism; Riboflavin metabolism; Folate biosynthesis
